Organism: Gallaecimonas pentaromativorans. Proteins placed by automatic annotation (unreviewed entries).

Member: molybdopterin synthase (EC 2.8.1.12). Genes: EDC28_104310 (A0A3N1PGC3)
  2 [molybdopterin-synthase sulfur-carrier protein]-C-terminal-Gly-aminoethanethioate + cyclic pyranopterin phosphate + H2O = molybdopterin + 2 [molybdopterin-synthase sulfur-carrier protein]-C-terminal Gly-Gly + 2 H(+) [RHEA:26333]
Member: molybdopterin adenylyltransferase (EC 2.7.7.75). Genes: EDC28_104313 (A0A3N1PSZ0)
  molybdopterin + ATP + H(+) = adenylyl-molybdopterin + diphosphate [RHEA:31331]
Member: molybdopterin molybdotransferase (EC 2.10.1.1). Genes: EDC28_104303 (A0A3N1PSY0)
  adenylyl-molybdopterin + molybdate = Mo-molybdopterin + AMP + H(+) [RHEA:35047]
Member: GTP 3',8-cyclase (EC 4.1.99.22). Genes: EDC28_104305 (A0A3N1PII9)
  GTP + AH2 + S-adenosyl-L-methionine = (8S)-3',8-cyclo-7,8-dihydroguanosine 5'-triphosphate + 5'-deoxyadenosine + L-methionine + A + H(+) [RHEA:49576]
Member: cyclic pyranopterin monophosphate synthase (EC 4.6.1.17). Genes: moaC (EDC28_104308, A0A3N1PKD7)
  (8S)-3',8-cyclo-7,8-dihydroguanosine 5'-triphosphate = cyclic pyranopterin phosphate + diphosphate [RHEA:49580]
Other members. Genes: EDC28_104307 (A0A3N1PL82)

Pathway: molybdopterin biosynthesis (cofactor biosynthesis) in Gallaecimonas pentaromativorans.
